# Caprolactam degradation - Sagittula sp. MA-2
KEGG pathway sagz00930
Organism: Sagittula sp. MA-2 (Prokaryotes > Bacteria > Alphaproteobacteria > Sagittula)
The steps and any description are KEGG's general ones. This genome's genes are matched to them by orthology.
Class: Metabolism > Xenobiotics biodegradation and metabolism

## Reactions
- epsilon-Caprolactone => 6-Hydroxyhexanoic acid. epsilon-Caprolactone + H2O <=> 6-Hydroxyhexanoic acid (R03751, EC 3.1.1.17). Catalysed by gluconolactonase: QNI11_03035, QNI11_27375.
- 5-Carboxy-2-pentenoyl-CoA => (3S)-3-Hydroxyadipyl-CoA. 5-Carboxy-2-pentenoyl-CoA + H2O <=> (3S)-3-Hydroxyadipyl-CoA (R06942, EC 4.2.1.17). Catalysed by 3-hydroxyacyl-CoA dehydrogenase / enoyl-CoA hydratase / 3-hydroxybutyryl-CoA epimerase: QNI11_02830, QNI11_05945, QNI11_16885.
- (3S)-3-Hydroxyadipyl-CoA => 3-Oxoadipyl-CoA. (3S)-3-Hydroxyadipyl-CoA + NAD+ <=> 3-Oxoadipyl-CoA + NADH + H+ (R06941, EC 1.1.1.35). Catalysed by 3-hydroxyacyl-CoA dehydrogenase / enoyl-CoA hydratase / 3-hydroxybutyryl-CoA epimerase: QNI11_02830, QNI11_05945, QNI11_16885.
- Cyclohexane => Cyclohexanol. Cyclohexane + Oxygen + NADH + H+ <=> Cyclohexanol + NAD+ + H2O (R06945, EC 1.14.15.3). Catalysed by alkane 1-monooxygenase: QNI11_02260, QNI11_07065.
